A KEGG organism pathway
Organism: Affinirhizobium gouqiense SSA5.23
Projected from a reference pathway through KEGG orthologs, so not all of it need apply to this organism.
Only part of this genome's gene assignments is listed here.

## Reactions
  (R)-Methylmalonyl-CoA <=> Succinyl-CoA (R00833, EC 5.4.99.2). Catalysed by methylmalonyl-CoA mutase: scpA (QTJ18_19890).
  Glycine => Ammonia. Glycine + Tetrahydrofolate + NAD+ <=> 5,10-Methylenetetrahydrofolate + Ammonia + CO2 + NADH + H+ (R01221, EC 1.4.1.27). Catalysed by dihydrolipoyl dehydrogenase: lpdA (QTJ18_12520), lpdA (QTJ18_20085); glycine cleavage system T protein (aminomethyltransferase): gcvT (QTJ18_12655).
  Isocitrate => Glyoxylate. Isocitrate <=> Succinate + Glyoxylate (R00479, EC 4.1.3.1). Catalysed by isocitrate/methylisocitrate lyase: aceA (QTJ18_24790).
  Acetate => Acetyl-CoA. ATP + Acetate + CoA <=> AMP + Diphosphate + Acetyl-CoA (R00235, EC 6.2.1.1). Catalysed by acetyl-CoA synthetase: acs (QTJ18_21635).
  N-Formylderivatives => Formate. 10-Formyltetrahydrofolate + H2O <=> Formate + Tetrahydrofolate (R00944, EC 3.5.1.10). Catalysed by formyltetrahydrofolate deformylase: purU (QTJ18_05455).

The pathway described above: Glyoxylate and dicarboxylate metabolism - Affinirhizobium gouqiense SSA5.23
KEGG pathway agou00630
Class: Metabolism > Carbohydrate metabolism
